Organism: Carica papaya
Source: PapayaCyc enzyme list, placed on PMN pathways by enzyme name (computationally predicted pathway/genome database)

Steps:
1. 2 H+ + (E)-4-coumaroyl-CoA + H2O + 3 malonyl-CoA => 4 coenzyme A + 3 CO2 + p-coumaroyltriacetate (EC 2.3.1)
   no enzyme is linked to this step in the database
2. H+ + (E)-4-coumaroyl-CoA + 2 malonyl-CoA => bis-noryangonin + 3 coenzyme A + 2 CO2 (EC 2.3.1)
   enzyme: bis-noryangonin synthase, encoded by EVM.TU.SUPERCONTIG_37.200, EVM.TU.SUPERCONTIG_101.53
3. 3 H+ + (E)-4-coumaroyl-CoA + 3 malonyl-CoA => trans-resveratrol + 4 coenzyme A + 4 CO2 (EC 2.3.1.95)
   no enzyme is linked to this step in the database
4. p-coumaroyltriacetate => p-coumaroyltriacetic acid lactone + H2O (spontaneous)
   follows step 1

Genes (2): EVM.TU.SUPERCONTIG_37.200, EVM.TU.SUPERCONTIG_101.53

The pathway described above is: resveratrol biosynthesis

Identifier: PWY-84
Pathway class: Stilbene Biosynthesis; Stilbene Phytoalexin Biosynthesis
Linked pathways: (E)-4-coumaroyl-CoA -> phenylpropanoid biosynthesis
Evidence in the reference record: computational

Summary (from the reference record of this pathway):
General background: Resveratrol (3,5,4'-trihydroxystilbene) is the major polyphenol produced in a restricted number of plant genera with Vitis, Arachis and Pinus as the prime representatives where it is formed as a general response to biotic and abiotic stress. Resveratrol has been recognized as a stilbene-type phytoalexin [PMID 8421520] [PMID 9127691] and represents a parent compound of a family of molecules such as glucosides (e.g. piceid) [PMID 12697026], methylated derivatives (e.g. pterostilbene) and oligomers (α-viniferin, ε-viniferin) [PMID 10552833] with some of them expressing a higher fungicide toxicity than resveratrol itself. The enzyme, stilbene synthase (STS), catalyzing the formation of either resveratrol from p-coumaryl-CoA and/or pinosylvin (pinosylvin metabolism) from cinnamoyl-CoA belongs to the plant specific polyketide synthases and is closely related to the chalcone synthase(s) (CHS) [PMID 2033084] [PMID 8083886]. However, and although both enzymes use the same condensation mechanism up to the tetraketide intermediate the ring closure is different leading to resveratrol via a aldol-type cyclization and decarboxylation (STS) and to naringenin chalcone by means of a Claisen-type cyclization (CHS) [PMID 11432743]. While chalcone synthase is present in most higher plants stilbene synthase has a much more resticted distribution in the plant kingdom. It has been demonstrated that CHS and STS share a high similarity on the DNA and protein level [PMID 2450022] and that the enzyme(s) activity and specificity can be altered by just a few changes on the nucleotide level [PMID 2200709] [PMID 2033084] [PMID 1400374] [PMID 8083886]. Stilbenes have been shown to possess a number of attributes that makes them a desirable compound class for genetic engineering. The introduction of stilbene synthase to plant species devoid of this enzymes leads to the formation of resveratrol [PMID 2103451] and its 3-O-glucosid (piceid) [PMID 8421520], at the same time diminishing the content of the antinutritive sinapate esters in Brassica napus [PMID 16160820] (sinapate ester biosynthesis) or enhancing the tolerance against the grapevine mold Botrytis cinera [PMID 11432907]. The often observed glucosylation of resveratrol has been discussed as protective measure to prevent molecules from enzymic oxidation and therefore extending the half-life of these compounds in the cell [PMID 12697026]. The increase or introduction of resveratrol and its derivatives in plants is highly beneficial for the human diet since stilbenes have been demonstrated to have cardioprotective effects and anticancer properties [PMID 15517885] [PMID 9127691]. About the pathway: Resveratrol is synthesized from p-coumaroyl-CoA and 3 molecules of malonyl-CoA. The enzyme stilbene (or resveratrol) synthase is not very specific and can also accept other CoA esters, aliphatic as well as aromatic ones as primers for poylyketide synthesis including substrates not being present in plants [PMID 12620343] [PMID 11432743]. It is therefore considered as one of the major generators of carbon skeleton diversity in natural products. A common observation for this type of reactions is the occurrence of derailment products such as bis-noryangonin and p-coumaroyltriacetic acid lactone. The formation of bis-noryangonin has been detected in most stilbene synthase catalyzed reactions [PMID 12620343] [PMID 11432743] and has been described as an artificial bye-product of the chalcone/stilbene synthase reaction after the addition of 2 malonyl-CoA [PMID 1155951]. However, the enzyme responsible for the catalysis of bisnoryangonin, i.e. styrylpyrone synthase has been partially purified from Equisetum arvense and demonstrated to be different from chalcone oder stilbene synthase. The enzyme also accepts with lower efficiency caffeoyl-CoA which leads to the formation of hispidin (hispidin) representing another styrylpyrone detected in this more primitive gametophyte. The formation of p-coumaroyltriacetic acid lactone is catalyzed by a novel enzyme distinct from stilbene synthase [PMID 10469148]. The enzyme converts p-coumaryl-CoA and 3 molecules of malonyl-CoA to a novel pyrone, a linear tetraketide which has been elongated but not cyclized, i.e. p-coumaroyltriacetate. The final cyclization to p-coumaryltriacetic acid lactone occurs spontaneously.
